# Photosynthesis > photophosphorylation > photosystem II > photosynthetic acclimation > thylakoid grana stacking > regulatory factor (CURT)

Organism: Sequoiadendron giganteum
Source: MapMan bin assignment (PLAZA 5.0)

Genes assigned to this bin (6):
SEGI_03864, SEGI_19441, SEGI_09828, SEGI_17981, SEGI_18022, SEGI_00717

Identifier: 1.1.1.5.4.2
Parent bin: Photosynthesis > photophosphorylation > photosystem II > photosynthetic acclimation > thylakoid grana stacking
